# Tyrosine metabolism - Streptomyces hundungensis
KEGG pathway shun00350
Organism: Streptomyces hundungensis (Prokaryotes > Bacteria > Actinomycetota > Streptomyces)
Derived from the reference map by orthology, which does not show that the pathway is active here.
Class: Metabolism > Amino acid metabolism

Tyrosine degradation, tyrosine => homogentisate (module M00044, partly present)
Step 1: L-Tyrosine <=> 3-(4-Hydroxyphenyl)pyruvate. L-Tyrosine + 2-Oxoglutarate <=> 3-(4-Hydroxyphenyl)pyruvate + L-Glutamate (R00734, EC 2.6.1.1, 2.6.1.9). Catalysed by aspartate aminotransferase: DWB77_03240, aspC_4 (DWB77_06817); histidinol-phosphate aminotransferase: pat (DWB77_03857), hisC (DWB77_05677), DWB77_05861.
Step 2: 3-(4-Hydroxyphenyl)pyruvate => Homogentisate. 3-(4-Hydroxyphenyl)pyruvate + Oxygen <=> Homogentisate + CO2 (R02521, EC 1.13.11.27). Catalysed by 4-hydroxyphenylpyruvate dioxygenase: hpd (DWB77_04773).
Step 3: Homogentisate => 4-Maleylacetoacetate. Homogentisate + Oxygen <=> 4-Maleylacetoacetate (R02519, EC 1.13.11.5). Catalysed by homogentisate 1,2-dioxygenase: hmgA (DWB77_06013).
Step 4: 4-Maleylacetoacetate => 4-Fumarylacetoacetate. Reaction R03181. No gene is listed for this step.
Step 5: 4-Fumarylacetoacetate => Acetoacetate + Fumarate. Acetoacetate + Fumarate <=> 4-Fumarylacetoacetate + H2O (R01364, EC 3.7.1.2). Catalysed by fumarylacetoacetase: DWB77_03292.

Further reactions
2-Hydroxy-5-carboxymethylmuconate semialdehyde <=> 5-Carboxymethyl-2-hydroxymuconate. 2-Hydroxy-5-carboxymethylmuconate semialdehyde + NAD+ + H2O <=> 5-Carboxymethyl-2-hydroxymuconate + NADH + H+ (R04418, EC 1.1.1.312). Catalysed by 2-hydroxy-4-carboxymuconate semialdehyde hemiacetal dehydrogenase: ligC_2 (DWB77_01946).
5-Carboxymethyl-2-hydroxymuconate <=> 5-Carboxy-2-oxohept-3-enedioate (R04379, EC 5.3.3.10). Catalysed by 5-carboxymethyl-2-hydroxymuconate isomerase: DWB77_05471.
L-Tyrosine => 3,4-Dihydroxy-L-phenylalanine. L-Tyrosine + Oxygen <=> 3,4-Dihydroxy-L-phenylalanine + H2O (R00731, EC 1.14.18.1). Catalysed by tyrosinase: melC2_1 (DWB77_04340), melC2_2 (DWB77_06688).
5,6-Dihydroxyindole => Indole-5,6-quinone. 2 5,6-Dihydroxyindole + Oxygen <=> 2 Indole-5,6-quinone + 2 H2O (R04884, EC 1.14.18.1). Catalysed by tyrosinase: melC2_1, melC2_2.
Tyramine => 4-Hydroxyphenylacetaldehyde. Tyramine + H2O + Oxygen <=> 4-Hydroxyphenylacetaldehyde + Ammonia + Hydrogen peroxide (R02382, EC 1.4.3.4). Catalysed by monoamine oxidase: rebO (DWB77_07056).
Maleylpyruvate <=> 3-Fumarylpyruvate (R03868, EC 5.2.1.4). Catalysed by maleylpyruvate isomerase: DWB77_05784.
L-Tyrosine => Dopaquinone. 3,4-Dihydroxy-L-phenylalanine + L-Tyrosine + Oxygen <=> Dopaquinone + 3,4-Dihydroxy-L-phenylalanine + H2O (R02078, EC 1.14.18.1). Catalysed by tyrosinase: melC2_1, melC2_2.
2-Hydroxy-5-carboxymethylmuconate semialdehyde <=> 5-Carboxymethyl-2-hydroxymuconate. 2-Hydroxy-5-carboxymethylmuconate semialdehyde + NADP+ + H2O <=> 5-Carboxymethyl-2-hydroxymuconate + NADPH + H+ (R04419, EC 1.1.1.312). Catalysed by 2-hydroxy-4-carboxymuconate semialdehyde hemiacetal dehydrogenase: ligC_2.
Succinate semialdehyde => Succinate. Succinate semialdehyde + NAD+ + H2O <=> Succinate + NADH + H+ (R00713, EC 1.2.1.16). Catalysed by succinate-semialdehyde dehydrogenase / glutarate-semialdehyde dehydrogenase: gabD2_1 (DWB77_00207), gabD2_2 (DWB77_03133), gabD1 (DWB77_06082).
Succinate semialdehyde => Succinate. Succinate semialdehyde + NADP+ + H2O <=> Succinate + NADPH + H+ (R00714, EC 1.2.1.16, 1.2.1.79). Catalysed by succinate-semialdehyde dehydrogenase / glutarate-semialdehyde dehydrogenase: gabD2_1, gabD2_2, gabD1.
Dopamine => 3,4-Dihydroxyphenylacetaldehyde. Dopamine + H2O + Oxygen <=> 3,4-Dihydroxyphenylacetaldehyde + Ammonia + Hydrogen peroxide (R04300, EC 1.4.3.4). Catalysed by monoamine oxidase: rebO.
3-Methoxytyramine => 3-Methoxy-4-hydroxyphenylacetaldehyde. 3-Methoxytyramine + H2O + Oxygen <=> 3-Methoxy-4-hydroxyphenylacetaldehyde + Hydrogen peroxide + Ammonia (R04890, EC 1.4.3.4). Catalysed by monoamine oxidase: rebO.
L-Noradrenaline => 3,4-Dihydroxymandelaldehyde. L-Noradrenaline + H2O + Oxygen <=> 3,4-Dihydroxymandelaldehyde + Ammonia + Hydrogen peroxide (R02532, EC 1.4.3.4). Catalysed by monoamine oxidase: rebO.
L-Normetanephrine => 3-Methoxy-4-hydroxyphenylglycolaldehyde. L-Normetanephrine + H2O + Oxygen <=> 3-Methoxy-4-hydroxyphenylglycolaldehyde + Ammonia + Hydrogen peroxide (R04893, EC 1.4.3.4). Catalysed by monoamine oxidase: rebO.
L-Adrenaline => 3,4-Dihydroxymandelaldehyde. L-Adrenaline + H2O + Oxygen <=> 3,4-Dihydroxymandelaldehyde + Methylamine + Hydrogen peroxide (R02919, EC 1.4.3.4). Catalysed by monoamine oxidase: rebO.
L-Metanephrine => 3-Methoxy-4-hydroxyphenylglycolaldehyde. L-Metanephrine + H2O + Oxygen <=> 3-Methoxy-4-hydroxyphenylglycolaldehyde + Hydrogen peroxide + Methylamine (R04894, EC 1.4.3.4). Catalysed by monoamine oxidase: rebO.
3,4-Dihydroxyphenylethyleneglycol <=> 3,4-Dihydroxymandelaldehyde. 3,4-Dihydroxyphenylethyleneglycol + NAD+ <=> 3,4-Dihydroxymandelaldehyde + NADH + H+ (R04880, EC 1.1.1.1). Catalysed by S-(hydroxymethyl)glutathione dehydrogenase / alcohol dehydrogenase: DWB77_05404, DWB77_06018; alcohol dehydrogenase, propanol-preferring: adhT (DWB77_06907).
